Secondary metabolism > phenolics > flavonoid biosynthesis > flavones
Carpinus fangiana, MapMan bin assignment (PLAZA 5.0)

Identifier: 9.2.2.4
Parent bin: Secondary metabolism > phenolics > flavonoid biosynthesis
Child terms with annotated genes: Secondary metabolism > phenolics > flavonoid biosynthesis > flavones > type-I flavone synthase (1); Secondary metabolism > phenolics > flavonoid biosynthesis > flavones > type-II flavone synthase (1)

Secondary metabolism > phenolics > flavonoid biosynthesis > flavones > type-I flavone synthase (1):
Cfa016153

Secondary metabolism > phenolics > flavonoid biosynthesis > flavones > type-II flavone synthase (1):
- Cfa011432
